Pathway: Fluorobenzoate degradation - Stenotrophomonas oahuensis
KEGG pathway sou00364
Organism: Stenotrophomonas oahuensis (Prokaryotes > Bacteria > other Gammaproteobacteria > Stenotrophomonas)
Genes are placed on KEGG's reference pathway by orthology. The organism may not use every step.
Class: Metabolism > Xenobiotics biodegradation and metabolism

Reactions
5-Fluoromuconolactone => 2-Maleylacetate. 5-Fluoromuconolactone + H2O <=> 2-Maleylacetate + Hydrofluoric acid (R08120, EC 3.1.1.45). Catalysed by carboxymethylenebutenolidase: PDM29_01080.
4-Fluoromuconolactone => 2-Maleylacetate. 4-Fluoromuconolactone + H2O <=> 2-Maleylacetate + Hydrofluoric acid (R08121, EC 3.1.1.45). Catalysed by carboxymethylenebutenolidase: PDM29_01080.
